A KEGG organism pathway
Organism: Paenibacillus urinalis (Prokaryotes > Bacteria > Bacilli > Paenibacillus)
The steps and any description are KEGG's general ones. This genome's genes are matched to them by orthology.

## Genes
PUW25_22775: MraY family glycosyltransferase [K02851; EC 2.7.8.33, 2.7.8.35]

The pathway described above: O-Antigen repeat unit biosynthesis - Paenibacillus urinalis
KEGG pathway pui00542
Class: Metabolism > Glycan biosynthesis and metabolism
